Urea cycle in Halobacterium jilantaiense

Class: Nitrogen metabolism. Proteins placed by automatic annotation (unreviewed entries).

Sub-pathway: L-ornithine and urea from L-arginine
Step 1 of 1: arginase (EC 3.5.3.1). Genes: SAMN04487945_0568 (A0A1I0N3T5)
  L-arginine + H2O = urea + L-ornithine [RHEA:20569]
